# Cell cycle organisation > mitosis and meiosis > metaphase to anaphase transition > Anaphase-Promoting Complex/Cyclosome (APC/C)-dependent ubiquitination > APC/C E3 ubiquitin protein ligase complex > platform subcomplex > component APC1

Organism: Populus trichocarpa
Source: MapMan bin assignment (PLAZA 5.0)

Genes assigned to this bin (1):
- LOC7494508 (anaphase-promoting complex subunit 1)

Identifier: 13.3.3.1.1.1.1
Parent bin: Cell cycle organisation > mitosis and meiosis > metaphase to anaphase transition > Anaphase-Promoting Complex/Cyclosome (APC/C)-dependent ubiquitination > APC/C E3 ubiquitin protein ligase complex > platform subcomplex
